A KEGG organism pathway
Organism: Agathobacter rectalis ATCC 33656 (Prokaryotes > Bacteria > Clostridia > Agathobacter)
The steps and any description are KEGG's general ones. This genome's genes are matched to them by orthology.

Reaction sequence 1
(1) L-Aspartate => 4-Phospho-L-aspartate. ATP + L-Aspartate <=> ADP + 4-Phospho-L-aspartate (R00480, EC 2.7.2.4). Catalysed by aspartate kinase: EUBREC_2796.
(2) 4-Phospho-L-aspartate => L-Aspartate 4-semialdehyde. L-Aspartate 4-semialdehyde + Orthophosphate + NADP+ <=> 4-Phospho-L-aspartate + NADPH + H+ (R02291, EC 1.2.1.11). Catalysed by aspartate-semialdehyde dehydrogenase: EUBREC_2152.
(3) L-Aspartate 4-semialdehyde => (2S,4S)-4-Hydroxy-2,3,4,5-tetrahydrodipicolinate. L-Aspartate 4-semialdehyde + Pyruvate <=> (2S,4S)-4-Hydroxy-2,3,4,5-tetrahydrodipicolinate + H2O (R10147, EC 4.3.3.7). Catalysed by 4-hydroxy-tetrahydrodipicolinate synthase: EUBREC_1479, EUBREC_2535, EUBREC_1206.
(4) (2S,4S)-4-Hydroxy-2,3,4,5-tetrahydrodipicolinate => 2,3,4,5-Tetrahydrodipicolinate. 2,3,4,5-Tetrahydrodipicolinate + NAD+ + H2O <=> (2S,4S)-4-Hydroxy-2,3,4,5-tetrahydrodipicolinate + NADH + H+ (R04198, EC 1.17.1.8). Catalysed by 4-hydroxy-tetrahydrodipicolinate reductase: EUBREC_2534. Alternatively: 2,3,4,5-Tetrahydrodipicolinate + NADP+ + H2O <=> (2S,4S)-4-Hydroxy-2,3,4,5-tetrahydrodipicolinate + NADPH + H+ (R04199, EC 1.17.1.8). Catalysed by 4-hydroxy-tetrahydrodipicolinate reductase: EUBREC_2534.
(5) 2,3,4,5-Tetrahydrodipicolinate <=> LL-2,6-Diaminoheptanedioate. LL-2,6-Diaminoheptanedioate + 2-Oxoglutarate <=> 2,3,4,5-Tetrahydrodipicolinate + L-Glutamate + H2O (R07613, EC 2.6.1.83). Catalysed by LL-diaminopimelate aminotransferase: EUBREC_2541.
(6) LL-2,6-Diaminoheptanedioate <=> meso-2,6-Diaminoheptanedioate (R02735, EC 5.1.1.7). Catalysed by diaminopimelate epimerase: EUBREC_1477.
(7) meso-2,6-Diaminoheptanedioate => L-Lysine. meso-2,6-Diaminoheptanedioate <=> L-Lysine + CO2 (R00451, EC 4.1.1.20). Catalysed by diaminopimelate decarboxylase: EUBREC_1457.

Further reactions
- N-Succinyl-2-L-amino-6-oxoheptanedioate <=> N-Succinyl-LL-2,6-diaminoheptanedioate. N-Succinyl-LL-2,6-diaminoheptanedioate + 2-Oxoglutarate <=> N-Succinyl-2-L-amino-6-oxoheptanedioate + L-Glutamate (R04475, EC 2.6.1.17). Catalysed by acetylornithine/N-succinyldiaminopimelate aminotransferase: EUBREC_0097, EUBREC_1611.
- meso-2,6-Diaminoheptanedioate => UDP-N-acetylmuramoyl-L-alanyl-gamma-D-glutamyl-meso-2,6-diaminopimelate. ATP + UDP-N-acetylmuramoyl-L-alanyl-D-glutamate + meso-2,6-Diaminoheptanedioate <=> ADP + Orthophosphate + UDP-N-acetylmuramoyl-L-alanyl-gamma-D-glutamyl-meso-2,6-diaminopimelate (R02788, EC 6.3.2.13). Catalysed by UDP-N-acetylmuramoyl-L-alanyl-D-glutamate--2,6-diaminopimelate ligase: EUBREC_1478.
- UDP-N-acetylmuramoyl-L-alanyl-gamma-D-glutamyl-meso-2,6-diaminopimelate => UDP-N-acetylmuramoyl-L-alanyl-D-glutamyl-6-carboxy-L-lysyl-D-alanyl-D-alanine. ATP + UDP-N-acetylmuramoyl-L-alanyl-gamma-D-glutamyl-meso-2,6-diaminopimelate + D-Alanyl-D-alanine <=> ADP + Orthophosphate + UDP-N-acetylmuramoyl-L-alanyl-D-glutamyl-6-carboxy-L-lysyl-D-alanyl-D-alanine (R04617, EC 6.3.2.10). Catalysed by UDP-N-acetylmuramoyl-tripeptide--D-alanyl-D-alanine ligase: EUBREC_2936.
- L-Homoserine <=> L-Aspartate 4-semialdehyde. L-Homoserine + NAD+ <=> L-Aspartate 4-semialdehyde + NADH + H+ (R01773, EC 1.1.1.3). Catalysed by homoserine dehydrogenase: EUBREC_0724.
- L-Homoserine <=> L-Aspartate 4-semialdehyde. L-Homoserine + NADP+ <=> L-Aspartate 4-semialdehyde + NADPH + H+ (R01775, EC 1.1.1.3). Catalysed by homoserine dehydrogenase: EUBREC_0724.

Compounds on the reference map, across all species
Acetyl-CoA; 2-Oxoglutarate; L-Lysine; L-Aspartate; L-Homoserine; 2-Oxoadipate; L-Aspartate 4-semialdehyde; N6-(L-1,3-Dicarboxypropyl)-L-lysine; LL-2,6-Diaminoheptanedioate; meso-2,6-Diaminoheptanedioate; L-2-Aminoadipate; (R)-2-Hydroxybutane-1,2,4-tricarboxylate; 4-Phospho-L-aspartate; L-2-Amino-6-oxoheptanedioate; 2,3,4,5-Tetrahydrodipicolinate; (Z)-But-1-ene-1,2,4-tricarboxylate; L-2-Aminoadipate 6-semialdehyde; N6-Acetyl-LL-2,6-diaminoheptanedioate; N-Succinyl-LL-2,6-diaminoheptanedioate; N-Succinyl-2-L-amino-6-oxoheptanedioate; UDP-N-acetylmuramoyl-L-alanyl-gamma-D-glutamyl-meso-2,6-diaminopimelate; UDP-N-acetylmuramoyl-L-alanyl-D-glutamyl-6-carboxy-L-lysyl-D-alanyl-D-alanine; alpha-Aminoadipoyl-S-acyl enzyme; N-Acetyl-L-2-amino-6-oxopimelate; L-2-Aminoadipate adenylate; Homoisocitrate; L-Pyrrolysine; LysW-gamma-L-alpha-aminoadipate; LysW-gamma-L-alpha-aminoadipyl 6-phosphate; LysW-gamma-L-alpha-aminoadipate 6-semialdehyde; LysW-gamma-L-lysine; (2S,4S)-4-Hydroxy-2,3,4,5-tetrahydrodipicolinate; (2R,3R)-3-Methylornithine; (2R,3R)-3-Methylornithinyl-N6-lysine; (2R,3R)-3-Methylglutamyl-5-semialdehyde-N6-lysine

This pathway is Lysine biosynthesis - Agathobacter rectalis ATCC 33656.
KEGG pathway ere00300
Class: Metabolism > Amino acid metabolism

Modules complete in this genome
- Lysine biosynthesis, DAP aminotransferase pathway, aspartate => lysine (M00527)

Related pathways
- Glycolysis / Gluconeogenesis; Citrate cycle (TCA cycle); Alanine, aspartate and glutamate metabolism; Glycine, serine and threonine metabolism; Peptidoglycan biosynthesis; Pyruvate metabolism
